Guanine degradation in Hydrocarboniclastica marina

Class: Purine metabolism. Proteins placed by automatic annotation (unreviewed entries).

Sub-pathway: xanthine from guanine
Step 1 of 1: guanine deaminase (EC 3.5.4.3). Genes: guaD (soil367_01715, A0A4P7XDA0), guaD (soil367_16890, A0A4P7XKN5)
  guanine + H2O + H(+) = xanthine + NH4(+) [RHEA:14665]
